Urea cycle in Curtobacterium flaccumfaciens MEB126
Subsystem of AGORA2 Curtobacterium flaccumfaciens MEB126, a genome-scale metabolic model of Curtobacterium flaccumfaciens MEB126, version 2.01. It holds 5 reactions and 7 genes.

reaction | equation | compartment | EC | gene rule | PMID
ACGS: N-acetylglutamate synthase | Acetyl-CoA + L-glutamate => N-acetyl-L-glutamate(2-) + CoA + H+ | cytosol | 2.3.1.1 | Curtobacterium_flaccumfaciens_MEB126__.RAST.CDS.1007 or Curtobacterium_flaccumfaciens_MEB126__.RAST.CDS.2831 or Curtobacterium_flaccumfaciens_MEB126__.RAST.CDS.2023 | -
AGPR: N-acetyl-g-glutamyl-phosphate reductase | 2-acetamido-5-oxopentanoate + NADP+ + phosphate <=> N-acetyl-L-gamma-glutamyl phosphate(3-) + H+ + NADPH | cytosol | 1.2.1.38 | Curtobacterium_flaccumfaciens_MEB126__.RAST.CDS.2024 | -
G5SADs: L-Glutamate 5-Semialdehyde Dehydratase (Spontaneous) | L-Glutamate 5-semialdehyde => 1-Pyrroline-5-carboxylate + H2O + H+ | cytosol | - | - | -
OCBT: ornithine carbamoyltransferase | Carbamoyl phosphate + Ornithine <=> L-citrulline + H+ + phosphate | cytosol | 2.1.3.3 | Curtobacterium_flaccumfaciens_MEB126__.RAST.CDS.2020 or Curtobacterium_flaccumfaciens_MEB126__.RAST.CDS.2675 | -
SPMS: Spermidine Synthase | S-Adenosylmethioninamine + Putrescine => 5-Methylthioadenosine + H+ + Spermidine | cytosol | 2.5.1.16 | Curtobacterium_flaccumfaciens_MEB126__.RAST.CDS.2822 | -